Pentose phosphate pathway - Shewanella psychromarinicola
KEGG pathway spsr00030
Organism: Shewanella psychromarinicola (Prokaryotes > Bacteria > other Gammaproteobacteria > Shewanella)
Genes are placed on KEGG's reference pathway by orthology. The organism may not use every step.
Class: Metabolism > Carbohydrate metabolism

The pentose phosphate pathway is a process of glucose turnover that produces NADPH as reducing equivalents and pentoses as essential parts of nucleotides. There are two different phases in the pathway. One is irreversible oxidative phase in which glucose-6P is converted to ribulose-5P by oxidative decarboxylation, and NADPH is generated. The other is reversible non-oxidative phase in which phosphorylated sugars are interconverted to generate xylulose-5P, ribulose-5P, and ribose-5P. Phosphoribosyl pyrophosphate (PRPP) formed from ribose-5P is an activated compound used in the biosynthesis of histidine and purine/pyrimidine nucleotides. This pathway map also shows the Entner-Doudoroff pathway where 6-P-gluconate is dehydrated and then cleaved into pyruvate and glyceraldehyde-3P.

Pentose phosphate pathway (Pentose phosphate cycle) (module M00004, complete in this genome)
(1) beta-D-Glucose 6-phosphate => D-Glucono-1,5-lactone 6-phosphate. beta-D-Glucose 6-phosphate + NADP+ <=> D-Glucono-1,5-lactone 6-phosphate + NADPH + H+ (R02736, EC 1.1.1.363, 1.1.1.49). Catalysed by glucose-6-phosphate 1-dehydrogenase: zwf (EGC80_16910). Alternatively: beta-D-Glucose 6-phosphate + NAD+ <=> D-Glucono-1,5-lactone 6-phosphate + NADH + H+ (R10907, EC 1.1.1.363). Catalysed by glucose-6-phosphate 1-dehydrogenase: zwf.
(2) D-Glucono-1,5-lactone 6-phosphate => 6-Phospho-D-gluconate. D-Glucono-1,5-lactone 6-phosphate + H2O <=> 6-Phospho-D-gluconate (R02035, EC 3.1.1.31). Catalysed by 6-phosphogluconolactonase: pgl (EGC80_16905).
(3) 6-Phospho-D-gluconate => D-Ribulose 5-phosphate. 6-Phospho-D-gluconate + NADP+ <=> D-Ribulose 5-phosphate + CO2 + NADPH + H+ (R01528, EC 1.1.1.44). Catalysed by 6-phosphogluconate dehydrogenase: gndA (EGC80_12060). Alternatively: 6-Phospho-D-gluconate + NAD+ <=> D-Ribulose 5-phosphate + CO2 + NADH + H+ (R10221, EC 1.1.1.343). Catalysed by 6-phosphogluconate dehydrogenase: gndA.
(4) D-Ribulose 5-phosphate <=> D-Xylulose 5-phosphate (R01529, EC 5.1.3.1). Catalysed by ribulose-phosphate 3-epimerase: EGC80_02510.
(5) From the product of step 3: D-Ribulose 5-phosphate <=> D-Ribose 5-phosphate. D-Ribose 5-phosphate <=> D-Ribulose 5-phosphate (R01056, EC 5.3.1.6). Catalysed by ribose 5-phosphate isomerase A: rpiA (EGC80_22240).
(6) D-Ribose 5-phosphate + D-Xylulose 5-phosphate <=> Sedoheptulose 7-phosphate + D-Glyceraldehyde 3-phosphate. Sedoheptulose 7-phosphate + D-Glyceraldehyde 3-phosphate <=> D-Ribose 5-phosphate + D-Xylulose 5-phosphate (R01641, EC 2.2.1.1). Catalysed by transketolase: tkt (EGC80_08795).
(7) Sedoheptulose 7-phosphate + D-Glyceraldehyde 3-phosphate <=> D-Erythrose 4-phosphate + D-Fructose 6-phosphate (R08575, EC 2.2.1.2). Catalysed by transaldolase: tal (EGC80_10435).
(8) D-Erythrose 4-phosphate + D-Xylulose 5-phosphate <=> D-Fructose 6-phosphate + D-Glyceraldehyde 3-phosphate. D-Fructose 6-phosphate + D-Glyceraldehyde 3-phosphate <=> D-Erythrose 4-phosphate + D-Xylulose 5-phosphate (R01067, EC 2.2.1.1). Catalysed by transketolase: tkt.
(9) D-Fructose 6-phosphate <=> alpha-D-Glucose 6-phosphate. alpha-D-Glucose 6-phosphate <=> D-Fructose 6-phosphate (R13199, EC 5.3.1.9). Catalysed by glucose-6-phosphate isomerase: EGC80_10430.
(10) alpha-D-Glucose 6-phosphate <=> beta-D-Glucose 6-phosphate (R02739, EC 5.3.1.9). Catalysed by glucose-6-phosphate isomerase: EGC80_10430.

Entner-Doudoroff pathway, glucose-6P => glyceraldehyde-3P + pyruvate (module M00008, complete in this genome)
(1) beta-D-Glucose 6-phosphate => D-Glucono-1,5-lactone 6-phosphate. Reaction R02736 (zwf), as in step 1 of module M00004.
(2) D-Glucono-1,5-lactone 6-phosphate => 6-Phospho-D-gluconate. Reaction R02035 (pgl), as in step 2 of module M00004.
(3) 6-Phospho-D-gluconate => 2-Dehydro-3-deoxy-6-phospho-D-gluconate. 6-Phospho-D-gluconate <=> 2-Dehydro-3-deoxy-6-phospho-D-gluconate + H2O (R02036, EC 4.2.1.12). Catalysed by phosphogluconate dehydratase: EGC80_16900.
(4) 2-Dehydro-3-deoxy-6-phospho-D-gluconate <=> D-Glyceraldehyde 3-phosphate + Pyruvate (R05605, EC 4.1.2.14). Catalysed by 2-dehydro-3-deoxyphosphogluconate aldolase / (4S)-4-hydroxy-2-oxoglutarate aldolase: eda (EGC80_16895).

Further reactions
- D-Fructose 1,6-bisphosphate <=> D-Glyceraldehyde 3-phosphate. D-Fructose 1,6-bisphosphate <=> Glycerone phosphate + D-Glyceraldehyde 3-phosphate (R01068, EC 4.1.2.13). Catalysed by fructose-bisphosphate aldolase, class II: EGC80_08810.
- D-Ribose 5-phosphate <=> 5-Phospho-alpha-D-ribose 1-diphosphate. ATP + D-Ribose 5-phosphate <=> AMP + 5-Phospho-alpha-D-ribose 1-diphosphate (R01049, EC 2.7.6.1). Catalysed by ribose-phosphate pyrophosphokinase: EGC80_09225.
- 2-Dehydro-3-deoxy-D-gluconate => 2-Dehydro-3-deoxy-6-phospho-D-gluconate. ATP + 2-Dehydro-3-deoxy-D-gluconate <=> ADP + 2-Dehydro-3-deoxy-6-phospho-D-gluconate (R01541, EC 2.7.1.45). Catalysed by 2-dehydro-3-deoxygluconokinase: EGC80_09360.
- D-Xylulose 5-phosphate => D-Glyceraldehyde 3-phosphate. D-Xylulose 5-phosphate + Orthophosphate <=> Acetyl phosphate + D-Glyceraldehyde 3-phosphate + H2O (R01621, EC 4.1.2.9). Catalysed by xylulose-5-phosphate/fructose-6-phosphate phosphoketolase: EGC80_10445.
- D-Fructose 1,6-bisphosphate => D-Fructose 6-phosphate. D-Fructose 1,6-bisphosphate + H2O <=> D-Fructose 6-phosphate + Orthophosphate (R00762, EC 3.1.3.11). Catalysed by fructose-1,6-bisphosphatase I: EGC80_01615.
- alpha-D-Glucose 6-phosphate <=> beta-D-Fructose 6-phosphate (R02740, EC 5.3.1.9). Catalysed by glucose-6-phosphate isomerase: EGC80_10430.
- D-Ribose <=> D-Ribose 5-phosphate. ATP + D-Ribose <=> ADP + D-Ribose 5-phosphate (R01051, EC 2.7.1.15). Catalysed by ribokinase: EGC80_04725.
- alpha-D-Ribose 1-phosphate <=> D-Ribose 5-phosphate (R01057, EC 5.4.2.2, 5.4.2.7). Catalysed by phosphoglucomutase: EGC80_16825; phosphopentomutase: EGC80_21425.
- 2-Deoxy-D-ribose 1-phosphate <=> 2-Deoxy-D-ribose 5-phosphate (R02749, EC 5.4.2.7). Catalysed by phosphopentomutase: EGC80_21425.
- 2-Deoxy-D-ribose 5-phosphate <=> D-Glyceraldehyde 3-phosphate. 2-Deoxy-D-ribose 5-phosphate <=> D-Glyceraldehyde 3-phosphate + Acetaldehyde (R01066, EC 4.1.2.4). Catalysed by deoxyribose-phosphate aldolase: EGC80_20905, EGC80_21435.
- Deoxyribose <=> 2-Deoxy-D-ribose 5-phosphate. 2-Deoxy-D-ribose 5-phosphate + ADP <=> Deoxyribose + ATP (R02750, EC 2.7.1.15, 2.7.1.229). Catalysed by ribokinase: EGC80_04725; deoxyribokinase: rbsK (EGC80_11335).

Compounds on the reference map, across all species
Pyruvate; D-Glucose; D-Fructose 6-phosphate; D-Ribose 5-phosphate; D-Glyceraldehyde 3-phosphate; 5-Phospho-alpha-D-ribose 1-diphosphate; D-Ribose; 3-Phospho-D-glycerate; D-Glucono-1,5-lactone; D-Ribulose 5-phosphate; 2-Dehydro-3-deoxy-D-gluconate; beta-D-Glucose; D-Xylulose 5-phosphate; D-Gluconic acid; D-Glycerate; D-Erythrose 4-phosphate; 6-Phospho-D-gluconate; D-Fructose 1,6-bisphosphate; D-Glyceraldehyde; alpha-D-Ribose 1-phosphate; 2-Phospho-D-glycerate; alpha-D-Glucose 6-phosphate; 2-Deoxy-D-ribose 1-phosphate; 2-Deoxy-D-ribose 5-phosphate; D-Ribose 1,5-bisphosphate; beta-D-Glucose 6-phosphate; D-Ribulose 1,5-bisphosphate; 6-Phospho-2-dehydro-D-gluconate; D-Glucono-1,5-lactone 6-phosphate; Deoxyribose; Sedoheptulose; 2-Amino-2-deoxy-D-gluconate; 2-Dehydro-3-deoxy-6-phospho-D-gluconate; Sedoheptulose 7-phosphate; D-arabino-Hex-3-ulose 6-phosphate; 2-Keto-D-gluconic acid; D-Glucosaminate-6-phosphate

Modules complete in this genome
- Pentose phosphate pathway (Pentose phosphate cycle) (M00004)
- PRPP biosynthesis, ribose-5P => PRPP (M00005)
- Pentose phosphate pathway, oxidative phase, glucose-6P => ribulose-5P (M00006)
- Pentose phosphate pathway, non-oxidative phase, fructose-6P => ribose-5P (M00007)
- Entner-Doudoroff pathway, glucose-6P => glyceraldehyde-3P + pyruvate (M00008)

Related pathways
- Glycolysis / Gluconeogenesis; Pentose and glucuronate interconversions; Galactose metabolism; Purine metabolism; Pyrimidine metabolism; Histidine metabolism; Glyoxylate and dicarboxylate metabolism; Vitamin B6 metabolism
